Organism: Arabidopsis thaliana

Inferred computationally, by protein orthology, from the curated rice pathway; names of forms and residue numbers follow that pathway's proteins.

Steps (the source gives no order; links and order are inferred where one step's product is used by another):

Reaction 1: GID1 binds GA4
Inputs: GA4 [cytosol] + Homologues of GID1 (LOC_Os05g33730) [cytosol]
Outputs: GA-GID1 complex [nucleoplasm]
Where:
  GA4 = gibberellin A4
  Homologues of GID1 (LOC_Os05g33730) = any of GID1B, GID1A, GID1C
  GA-GID1 complex = complex of GA4, Homologues of GID1 (LOC_Os05g33730)
Followed by: step 3, step 2

Reaction 2: Transport of GA-GID1 complex to nucleus
Inputs: GA-GID1 complex
Outputs: GA-GID1 complex
Location: nucleoplasm
Followed by: step 3

Reaction 3: GA-GID1 complex binds SLR1/DELLA like
Inputs: GA-GID1 complex + Homologues of SLR1
Outputs: GID1-GA-DELLA complex
Location: nucleoplasm
Where:
  Homologues of SLR1 = any of GAI, RGA1
  GID1-GA-DELLA complex = complex of GA-GID1 complex, Homologues of SLR1

Reaction 4: GID1-GA-DELLA/SLR1/GID2 polyubiquitination and degradation
Inputs: GID1-GA-DELLA/SLR1/ GID2 [nucleoplasm]
Outputs: polyubquitination and proteosomal degradation of DELLA/SLR1
Where:
  GID1-GA-DELLA/SLR1/ GID2 = complex of GID1-GA-DELLA complex, Ghost homologue of GID 2 (LOC_Os02g36974)

Reaction 5: IDD-like-regulated transcription
Inputs: IDD like
Outputs: IDD induced transcription
Location: nucleoplasm
Activated by: Homologues of SLR1
Where:
  IDD like = any of Homologues of IDD like (LOC_Os01g39110), Homologues of IDD like (LOC_Os04g47860), Homologues of IDD like (LOC_Os08g36390)
  Homologues of IDD like (LOC_Os01g39110) = any of IDD7, IDD11
  Homologues of IDD like (LOC_Os04g47860) = any of IDD4, IDD5, AT1G14580
  Homologues of IDD like (LOC_Os08g36390) = any of SGR5, IDD14, IDD16

Reaction 6: PIF-like-regulated transcription
Inputs: PIF4 like
Outputs: PIF regulated transcription
Location: nucleoplasm
Where:
  PIF4 like = any of PIL6, Homologues of PIF like (LOC_Os03g56950)
  Homologues of PIF like (LOC_Os03g56950) = any of PIL6, PIF4

Reaction 7: BZR/BES-regulated transcription
Inputs: BZR/BES
Outputs: BZR regulated transcription
Location: nucleoplasm
Inhibitors (-): Homologues of SLR1
Where:
  BZR/BES = any of Homologues of BES like (LOC_Os07g39220), BEH4
  Homologues of BES like (LOC_Os07g39220) = any of BEH1, BZR1, BES1, BEH2

Genes (20): AT1G14580, BEH1, BEH2, BEH4, BES1, BZR1, GAI, GID1A, GID1B, GID1C, IDD11, IDD14, IDD16, IDD4, IDD5, IDD7, PIF4, PIL6, RGA1, SGR5

Name of the pathway: Gibberellin signaling
Plant Reactome R-ATH-5679411; GO: gibberellin mediated signaling pathway (GO:0010476)

Parent pathway: Hormone signaling, transport, and metabolism